Haecon_GEMv03_fromWorm (haecon-GEM): Transport reactions (part 13 of 15)
Organism: Haemonchus contortus
3365 reactions and 250 genes.

- 1-Linoleoylglycerophosphoethanolamine (Delta 9,12) [extracellular] -> 1-Linoleoylglycerophosphoethanolamine (Delta 9,12) [cytosol]. Transport of 1-Linoleoylglycerophosphoethanolamine (Delta 9, 12), Vescicular (EC 3.6.3.44, 3.6.3.1), no gene assigned. PMID 10856719.
- 1-Oleoylglycerophosphoethanolamine (Delta 9) [extracellular] -> 1-Oleoylglycerophosphoethanolamine (Delta 9) [cytosol]. Transport of 1-Oleoylglycerophosphoethanolamine (Delta 9), Vescicular (EC 3.6.3.1), no gene assigned. PMID 10856719.
- 1-Palmitoylglycerophosphoethanolamine [extracellular] -> 1-Palmitoylglycerophosphoethanolamine [cytosol]. Transport of 1-Palmitoylglycerophosphoethanolamine, Vescicular (EC 3.6.3.1), no gene assigned. PMID 10856719.
- 1-Stearoylglycerophosphoethanolamine [extracellular] -> 1-Stearoylglycerophosphoethanolamine [cytosol]. Transport of 1-Stearoylglycerophosphoethanolamine, Vescicular (EC 3.6.3.1), no gene assigned. PMID 10856719.
- ATP [cytosol] + H2O [cytosol] + SM pool [cytosol] -> ADP [cytosol] + H+ [cytosol] + Pi [cytosol] + SM pool [extracellular]. Extracellular Transport of Sphingomyeline, Active Transport (EC 3.6.3.44), encoded by V3C99_006669 or V3C99_010198 or V3C99_017265.
- ATP [cytosol] + H2O [cytosol] + Sm (D18:0/24:1), Sphingomyelin [cytosol] -> ADP [cytosol] + H+ [cytosol] + Pi [cytosol] + Sm (D18:0/24:1), Sphingomyelin [extracellular]. Transport of Sphingomyelin (D18:0/24:1), Active Transport (EC 3.6.3.44), encoded by V3C99_006669 or V3C99_010198 or V3C99_017265.
- ATP [cytosol] + H2O [cytosol] + Sm (D18:1/14:0), Sphingomyelin [cytosol] -> ADP [cytosol] + H+ [cytosol] + Pi [cytosol] + Sm (D18:1/14:0), Sphingomyelin [extracellular]. Transport of Sphingomyelin (D18:1/14:0), Active Transport (EC 3.6.3.44), encoded by V3C99_006669 or V3C99_010198 or V3C99_017265.
- ATP [cytosol] + H2O [cytosol] + Sm (D18:1/15:0), Sphingomyelin [cytosol] -> ADP [cytosol] + H+ [cytosol] + Pi [cytosol] + Sm (D18:1/15:0), Sphingomyelin [extracellular]. Transport of Sphingomyelin (D18:1/15:0), Active Transport (EC 3.6.3.44), encoded by V3C99_006669 or V3C99_010198 or V3C99_017265.
- ATP [cytosol] + H2O [cytosol] + Sm (D18:1/16:0), Sphingomyelin [cytosol] -> ADP [cytosol] + H+ [cytosol] + Pi [cytosol] + Sm (D18:1/16:0), Sphingomyelin [extracellular]. Transport of Sphingomyelin (D18:1/16:0), Active Transport (EC 3.6.3.44), encoded by V3C99_006669 or V3C99_010198 or V3C99_017265.
- ATP [cytosol] + H2O [cytosol] + Sm (D18:1/16:1), Sphingomyelin [cytosol] -> ADP [cytosol] + H+ [cytosol] + Pi [cytosol] + Sm (D18:1/16:1), Sphingomyelin [extracellular]. Transport of Sphingomyelin (D18:1/16:1), Active Transport (EC 3.6.3.44), encoded by V3C99_006669 or V3C99_010198 or V3C99_017265.
- ATP [cytosol] + H2O [cytosol] + Sm (D18:1/17:0), Sphingomyelin [cytosol] -> ADP [cytosol] + H+ [cytosol] + Pi [cytosol] + Sm (D18:1/17:0), Sphingomyelin [extracellular]. Transport of Sphingomyelin (D18:1/17:0), Active (EC 3.6.3.44), encoded by V3C99_006669 or V3C99_010198 or V3C99_017265.
- ATP [cytosol] + H2O [cytosol] + Sm (D18:1/18:0), Sphingomyelin [cytosol] -> ADP [cytosol] + H+ [cytosol] + Pi [cytosol] + Sm (D18:1/18:0), Sphingomyelin [extracellular]. Transport of Sphingomyelin (D18:1/18:0), Active (EC 3.6.3.44), encoded by V3C99_006669 or V3C99_010198 or V3C99_017265.
- ATP [cytosol] + H2O [cytosol] + Sm (D18:1/18:1), Sphingomyelin [cytosol] -> ADP [cytosol] + H+ [cytosol] + Pi [cytosol] + Sm (D18:1/18:1), Sphingomyelin [extracellular]. Transport of Sphingomyelin (D18:1/18:1), Active (EC 3.6.3.44), encoded by V3C99_006669 or V3C99_010198 or V3C99_017265.
- ATP [cytosol] + H2O [cytosol] + Sm (D18:1/20:0), Sphingomyelin [cytosol] -> ADP [cytosol] + H+ [cytosol] + Pi [cytosol] + Sm (D18:1/20:0), Sphingomyelin [extracellular]. Transport of Sphingomyelin (D18:1/20:0), Active (EC 3.6.3.44), encoded by V3C99_006669 or V3C99_010198 or V3C99_017265.
- ATP [cytosol] + H2O [cytosol] + Sm (D18:1/20:1), Sphingomyelin [cytosol] -> ADP [cytosol] + H+ [cytosol] + Pi [cytosol] + Sm (D18:1/20:1), Sphingomyelin [extracellular]. Transport of Sphingomyelin (D18:1/20:1), Active (EC 3.6.3.44), encoded by V3C99_006669 or V3C99_010198 or V3C99_017265.
- ATP [cytosol] + H2O [cytosol] + Sm (D18:1/21:0), Sphingomyelin [cytosol] -> ADP [cytosol] + H+ [cytosol] + Pi [cytosol] + Sm (D18:1/21:0), Sphingomyelin [extracellular]. Transport of Sphingomyelin (D18:1/21:0), Active (EC 3.6.3.44), encoded by V3C99_006669 or V3C99_010198 or V3C99_017265.
- ATP [cytosol] + H2O [cytosol] + Sm (D18:1/22:0), Sphingomyelin [cytosol] -> ADP [cytosol] + H+ [cytosol] + Pi [cytosol] + Sm (D18:1/22:0), Sphingomyelin [extracellular]. Transport of Sphingomyelin (D18:1/22:0), Active Transport (EC 3.6.3.44), encoded by V3C99_006669 or V3C99_010198 or V3C99_017265.
- ATP [cytosol] + H2O [cytosol] + Sm (D18:1/22:1), Sphingomyelin [cytosol] -> ADP [cytosol] + H+ [cytosol] + Pi [cytosol] + Sm (D18:1/22:1), Sphingomyelin [extracellular]. Transport of Sphingomyelin (D18:1/22:1), Active (EC 3.6.3.44), encoded by V3C99_006669 or V3C99_010198 or V3C99_017265.
- ATP [cytosol] + H2O [cytosol] + Sm (D18:1/23:0), Sphingomyelin [cytosol] -> ADP [cytosol] + H+ [cytosol] + Pi [cytosol] + Sm (D18:1/23:0), Sphingomyelin [extracellular]. Transport of Sphingomyelin (D18:1/23:0), Active (EC 3.6.3.44), encoded by V3C99_006669 or V3C99_010198 or V3C99_017265.
- ATP [cytosol] + H2O [cytosol] + Sm (D18:0/24:0), Sphingomyelin [cytosol] -> ADP [cytosol] + H+ [cytosol] + Pi [cytosol] + Sm (D18:0/24:0), Sphingomyelin [extracellular]. Transport of Sphingomyelin (D18:0/24:0), Active Transport (EC 3.6.3.44), encoded by V3C99_006669 or V3C99_010198 or V3C99_017265.
- ATP [cytosol] + H2O [cytosol] + Sm (D18:0/25:0), Sphingomyelin [cytosol] -> ADP [cytosol] + H+ [cytosol] + Pi [cytosol] + Sm (D18:0/25:0), Sphingomyelin [extracellular]. Transport of Sphingomyelin (D18:0/25:0), Active Transport (EC 3.6.3.44), encoded by V3C99_006669 or V3C99_010198 or V3C99_017265.
- 2-Hydroxy-Isocaproate [extracellular] <-> 2-Hydroxy-Isocaproate [cytosol]. Transport of 2-Hydroxy-Isocaproate, Extracellular, Uptake (EC 3.6.3.44), no gene assigned.
- 2-Hydroxy-Glutarate [cytosol] -> 2-Hydroxy-Glutarate [extracellular]. Transport of 2-Hydroxy-Glutarate, Extracellular, no gene assigned. PMID 16573641.
- Glutarate [cytosol] -> Glutarate [extracellular]. Transport of Glutarate, Extracellular, no gene assigned.
- ATP [cytosol] + H2O [cytosol] + 7Z,10Z-Hexadecadienoic Acid [cytosol] -> ADP [cytosol] + H+ [cytosol] + Pi [cytosol] + 7Z,10Z-Hexadecadienoic Acid [extracellular]. Transport of 7Z, 10Z-Hexadecadienoic Acid into Extracellular Space, no gene assigned. PMID 24653705, 9831619, 5555776, 23104810.
- ATP [cytosol] + H2O [cytosol] + (Z,Z,Z)-7,10,13-Hexadecatrienoic Acid [cytosol] -> ADP [cytosol] + H+ [cytosol] + Pi [cytosol] + (Z,Z,Z)-7,10,13-Hexadecatrienoic Acid [extracellular]. Transport of 7, 10, 13-Hexadecatrienoic Acid into Extracellular Space, no gene assigned. PMID 24653705, 9831619, 5555776, 23104810.
- ATP [cytosol] + H2O [cytosol] + Trans-Delta-2-Heptadecanoic Acid [cytosol] -> ADP [cytosol] + H+ [cytosol] + Pi [cytosol] + Trans-Delta-2-Heptadecanoic Acid [extracellular]. Transport of Trans-Delta-2-Heptadecanoic Acid, Extracellular, no gene assigned. PMID 24653705, 9831619, 5555776, 23104810.
- ATP [cytosol] + H2O [cytosol] + Trans,Cis,Cis-2,11,14-Eicosatrienoic Acid [cytosol] -> ADP [cytosol] + H+ [cytosol] + Pi [cytosol] + Trans,Cis,Cis-2,11,14-Eicosatrienoic Acid [extracellular]. Transport of Trans, Cis, Cis-2, 11, 14-Eicosatrienoic Acid, no gene assigned.
- ATP [cytosol] + H2O [cytosol] + 5,8,11,14,17-Eicosapentenoic Acid [cytosol] -> ADP [cytosol] + H+ [cytosol] + Pi [cytosol] + 5,8,11,14,17-Eicosapentenoic Acid [extracellular]. Transport of 5, 8, 11, 14, 17-Eicosapentenoic Acid, Extracellular Space, no gene assigned. PMID 24653705, 9831619, 5555776, 23104810.
- 4-androstene-3,17-dione [cytosol] + ATP [cytosol] + H2O [cytosol] -> ADP [cytosol] + H+ [cytosol] + Pi [cytosol] + 4-androstene-3,17-dione [extracellular]. Transport of Androst-4-Ene-3, 17-Dione, Extracellular, encoded by V3C99_006669 or V3C99_010198. PMID 15290871.
- 5alpha-androstane-3alpha,17beta-diol [cytosol] + ATP [cytosol] + H2O [cytosol] -> ADP [cytosol] + H+ [cytosol] + Pi [cytosol] + 5alpha-androstane-3alpha,17beta-diol [extracellular]. Transport of 5Alpha-Androstane-3Alpha, 17Beta-Diol, Extracellular, encoded by V3C99_006669 or V3C99_010198. PMID 15290871.
- 2-hydroxyestradiol-17beta [cytosol] + ATP [cytosol] + H2O [cytosol] -> ADP [cytosol] + H+ [cytosol] + Pi [cytosol] + 2-hydroxyestradiol-17beta [extracellular]. Transport of 2-Hydroxyestradiol-17Beta, Extracellular, encoded by V3C99_006669 or V3C99_010198. PMID 15290871.
- 2-methoxyestrone [cytosol] + ATP [cytosol] + H2O [cytosol] -> ADP [cytosol] + H+ [cytosol] + Pi [cytosol] + 2-methoxyestrone [extracellular]. Transport of 2-Methoxyestrone, Extracellular, encoded by V3C99_006669 or V3C99_010198. PMID 15290871.
- 2-methoxyestradiol-17beta [cytosol] + ATP [cytosol] + H2O [cytosol] -> ADP [cytosol] + H+ [cytosol] + Pi [cytosol] + 2-methoxyestradiol-17beta [extracellular]. Transport of 2-Methoxyestradiol-17Beta, Extracellular, encoded by V3C99_006669 or V3C99_010198. PMID 15290871.
- 21-hydroxyallopregnanolone [cytosol] + ATP [cytosol] + H2O [cytosol] -> ADP [cytosol] + H+ [cytosol] + Pi [cytosol] + 21-hydroxyallopregnanolone [extracellular]. Transport of 21-Hydroxyallopregnanolone, Extracellular, encoded by V3C99_006669 or V3C99_010198. PMID 15290871.
- 11-deoxycortisol [cytosol] + ATP [cytosol] + H2O [cytosol] -> ADP [cytosol] + H+ [cytosol] + Pi [cytosol] + 11-deoxycortisol [extracellular]. Transport of 11-Deoxycortisol, Extracellular, encoded by V3C99_006669 or V3C99_010198. PMID 15290871.
- 11-deoxycorticosterone [cytosol] + ATP [cytosol] + H2O [cytosol] -> ADP [cytosol] + H+ [cytosol] + Pi [cytosol] + 11-deoxycorticosterone [extracellular]. Transport of 11-Deoxycorticosterone, Extracellular, encoded by V3C99_006669 or V3C99_010198. PMID 15290871.
- ATP [cytosol] + H2O [cytosol] + pregnenolone [cytosol] -> ADP [cytosol] + H+ [cytosol] + Pi [cytosol] + pregnenolone [extracellular]. Transport of Pregnenolone, Extracellular, encoded by V3C99_006669 or V3C99_010198. PMID 15290871.
- allopregnanolone [cytosol] + ATP [cytosol] + H2O [cytosol] -> ADP [cytosol] + H+ [cytosol] + Pi [cytosol] + allopregnanolone [extracellular]. Transport of Allopregnanolone, Extracellular, encoded by V3C99_006669 or V3C99_010198. PMID 15290871.
- 17alpha-hydroxyprogesterone [cytosol] + ATP [cytosol] + H2O [cytosol] -> ADP [cytosol] + H+ [cytosol] + Pi [cytosol] + 17alpha-hydroxyprogesterone [extracellular]. Transport of 17Alpha-Hydroxyprogesterone, Extracellular, encoded by V3C99_006669 or V3C99_010198. PMID 15290871.
- 17alpha-hydroxypregnenolone [cytosol] + ATP [cytosol] + H2O [cytosol] -> ADP [cytosol] + H+ [cytosol] + Pi [cytosol] + 17alpha-hydroxypregnenolone [extracellular]. Transport of 17Alpha-Hydroxypregnenolone, Extracellular, encoded by V3C99_006669 or V3C99_010198. PMID 15290871.
- 5alpha-pregnane-3,20-dione [cytosol] + ATP [cytosol] + H2O [cytosol] -> ADP [cytosol] + H+ [cytosol] + Pi [cytosol] + 5alpha-pregnane-3,20-dione [extracellular]. Transport of 5Alpha-Pregnane-3, 20-Dione, Extracellular, encoded by V3C99_006669 or V3C99_010198. PMID 15290871.
- ATP [cytosol] + H2O [cytosol] + pregnenolone sulfate [cytosol] -> ADP [cytosol] + H+ [cytosol] + Pi [cytosol] + pregnenolone sulfate [extracellular]. Transport of Pregnenolone Sulfate, Extracellular, encoded by V3C99_006669 or V3C99_010198. PMID 15290871.
- 17alpha-hydroxypregnenolone sulfate [cytosol] + ATP [cytosol] + H2O [cytosol] -> ADP [cytosol] + H+ [cytosol] + Pi [cytosol] + 17alpha-hydroxypregnenolone sulfate [extracellular]. Transport of 17Alpha-Hydroxypregnenolone Sulfate, Extracellular, encoded by V3C99_006669 or V3C99_010198. PMID 15290871.
- ATP [cytosol] + coproporphyrin I [cytosol] + H2O [cytosol] -> ADP [cytosol] + coproporphyrin I [extracellular] + H+ [cytosol] + Pi [cytosol]. Transport by Atb Binding Cassette Transporter ABCc2 into Extracellular Space (EC 3.6.3.44), encoded by V3C99_017265. PMID 19656454.
- 4-hydroxy-2-nonenal [cytosol] + ATP [cytosol] + H2O [cytosol] -> ADP [cytosol] + H+ [cytosol] + Pi [cytosol] + 4-hydroxy-2-nonenal [extracellular]. Transport (ATP-Dependent) into Extracellular Space (EC 3.6.3.44), encoded by V3C99_017265. PMID 17121932.
- D-glucarate [extracellular] <-> D-glucarate [cytosol]. Transport by Glut-5 Transporter into Extracellular Space, encoded by V3C99_007931 or V3C99_017719 or V3C99_017759. PMID 23084044.
- 2-hydroxyphenylacetate [cytosol] + H+ [cytosol] <-> H+ [extracellular] + 2-hydroxyphenylacetate [extracellular]. 2-Hydroxyphenylacetate Proton Symport, Cytosol (EC 3.6.3.44), encoded by V3C99_014962. PMID 15686408.
- N-methylhistamine [cytosol] <-> N-methylhistamine [extracellular]. Facilitated Diffusion Through Uniport Oct1 into Extracellular Space (EC 3.6.3.44), encoded by V3C99_005356. PMID 12883891, 16648665.
- N-methylsalsolinol [cytosol] <-> N-methylsalsolinol [extracellular]. Facilitated Diffusion Through Uniport Oct2 into Extracellular Space, encoded by V3C99_005356. PMID 17460754.
- salsolinol [cytosol] <-> salsolinol [extracellular]. Facilitated Diffusion Through Uniport Oct2 into Extracellular Space (EC 3.6.3.44), encoded by V3C99_005356. PMID 17460754.
- H+ [extracellular] + 2-oxobutyrate [extracellular] <-> 2-oxobutyrate [cytosol] + H+ [cytosol]. Transport by Monocarboxylate Transporter-2 into Extracellular Space, encoded by V3C99_014962. PMID 9786900, 17502341.
- 2-oxobutyrate [cytosol] + H+ [cytosol] -> 2-oxobutyrate [mitochondria] + H+ [mitochondria]. MAR05348, encoded by V3C99_014962. PMID 12107270, 12739169, 12829793, 17245649, 18375207, 8476015, 8557697, 9786900.
- 2-oxobutyrate [mitochondria] + H+ [inner mitochondria] -> 2-oxobutyrate [cytosol] + H+ [mitochondria]. MAR05349, encoded by V3C99_014962. PMID 17603022, 6240978, 7876265.
- ATP [cytosol] + H2O [cytosol] + protoporphyrin [cytosol] -> ADP [cytosol] + H+ [cytosol] + Pi [cytosol] + protoporphyrin [extracellular]. Transport by ABCg2 into Extracellular Space (EC 3.6.3.44), encoded by V3C99_002790 or V3C99_008223 or V3C99_008229 or V3C99_008672 or V3C99_008675. PMID 20705604.
- Na+ [extracellular] + selenomethionine [extracellular] -> Na+ [cytosol] + selenomethionine [cytosol]. Transport in via Sodium Symport into Extracellular Space, encoded by V3C99_005356 or V3C99_017307. PMID 2723818.
- selenomethionine [extracellular] <-> selenomethionine [cytosol]. Assumed Passive Diffusion into Extracellular Space, no gene assigned.
- (18R)-HEPE [cytosol] + ATP [cytosol] + H2O [cytosol] -> ADP [cytosol] + H+ [cytosol] + Pi [cytosol] + (18R)-HEPE [extracellular]. Transport (ATP-Dependent) into Extracellular Space (EC 3.6.3.44), encoded by V3C99_017265. PMID 18353444, 23945567.
- 5(S)-HEPE [cytosol] + ATP [cytosol] + H2O [cytosol] -> ADP [cytosol] + H+ [cytosol] + Pi [cytosol] + 5(S)-HEPE [extracellular]. Transport (ATP-Dependent) into Extracellular Space, encoded by V3C99_017265. PMID 18353444, 23945567.
- 5,15-DiHETE [cytosol] + ATP [cytosol] + H2O [cytosol] -> ADP [cytosol] + H+ [cytosol] + Pi [cytosol] + 5,15-DiHETE [extracellular]. Transport (ATP-Dependent) into Extracellular Space (EC 3.6.3.44), encoded by V3C99_017265. PMID 18353444, 23945567.
- 15-deoxy-prostaglandin J2 [cytosol] + ATP [cytosol] + H2O [cytosol] -> ADP [cytosol] + H+ [cytosol] + Pi [cytosol] + 15-deoxy-prostaglandin J2 [extracellular]. Transport (ATP-Dependent) into Extracellular Space, encoded by V3C99_017265. PMID 12835412, 18353444.
- 11-dehydro-thromboxane B2 [cytosol] + ATP [cytosol] + H2O [cytosol] -> ADP [cytosol] + H+ [cytosol] + Pi [cytosol] + 11-dehydro-thromboxane B2 [extracellular]. Transport (ATP-Dependent) into Extracellular Space (EC 3.6.3.44), encoded by V3C99_017265. PMID 12835412, 18353444.
- ATP [cytosol] + coproporphyrin III [cytosol] + H2O [cytosol] -> ADP [cytosol] + coproporphyrin III [extracellular] + H+ [cytosol] + Pi [cytosol]. Transport by Atb Binding Cassette Transporter ABCc2 into Extracellular Space, encoded by V3C99_001963 or V3C99_017265. PMID 19656454, 25573285.
- quinonoid dihydrobiopterin [extracellular] <-> quinonoid dihydrobiopterin [cytosol]. Transport by Ent1/Ent2 into Extracellular Space, encoded by V3C99_006581 or V3C99_006620. PMID 20956085.
- ATP [cytosol] + H2O [cytosol] + sphingosine-1-phosphate [cytosol] -> ADP [cytosol] + H+ [cytosol] + Pi [cytosol] + sphingosine-1-phosphate [extracellular]. Export Mediated by ATP Binding Cassette (ABC) Transporters (EC 3.6.3.44), encoded by V3C99_003397 or V3C99_017265.
- tyramine [cytosol] <-> tyramine [extracellular]. Tyraminium Transport, Cytosol (EC 3.6.3.44), encoded by V3C99_005356. PMID 16722235.
- 1,3-diaminopropane [cytosol] <-> 1,3-diaminopropane [extracellular]. Facilitated Diffusion Through Uniport Octs Transporters into Extracellular Space, encoded by V3C99_005356. PMID 23458604, 21128598.
- 3,4-dihydroxyphenylacetate [cytosol] <-> 3,4-dihydroxyphenylacetate [extracellular]. (3, 4-Dihydroxyphenyl)Acetate (Dopac) Transport, Cytosol, encoded by V3C99_016859. PMID 14737013.
- 3,4-dihydroxymandelate [cytosol] <-> 3,4-dihydroxymandelate [extracellular]. 3, 4-Dihydroxymandelate Transport, Cytosol, encoded by V3C99_016859. PMID 14737013.
- 5-methoxytryptophol [cytosol] <-> 5-methoxytryptophol [extracellular]. 5-Methoxytryptophol Transport, Cytosol, encoded by V3C99_016859. PMID 14737013.
- isobutyrylglycine [mitochondria] -> isobutyrylglycine [cytosol]. Transport of Isobutyrylglycine into Cytosol, no gene assigned. PMID 20836999.
- isobutyrylglycine [cytosol] -> isobutyrylglycine [extracellular]. Transport of Isobutyrylglycine into Extracellular Space (EC 3.1.2.2), no gene assigned. PMID 20836999.
- N-acetyl-L-cysteine [mitochondria] <-> N-acetyl-L-cysteine [cytosol]. Transport of N-Acetyl-L-Cysteine into Cytosol, no gene assigned.
- N-acetyl-L-cysteine [cytosol] <-> N-acetyl-L-cysteine [extracellular]. Transport of N-Acetyl-L-Cysteine into Extracellular Space, no gene assigned.
- 4-coumarate [mitochondria] <-> 4-coumarate [cytosol]. Transport of Trans-4-Coumarate, Mitochondrial, no gene assigned.
- 4-hydroxybenzoate [cytosol] -> 4-hydroxybenzoate [extracellular]. Transport of 4-Hydroxybenzoate, Extracellular Space, no gene assigned.
- succinate semialdehyde [mitochondria] <-> succinate semialdehyde [cytosol]. Transport of Succinic Semialdehyde, Mitochondrial, no gene assigned.
- succinate semialdehyde [cytosol] <-> succinate semialdehyde [extracellular]. Transport of Succinic Semialdehyde, Extracellular Space (EC 3.1.2.2), no gene assigned.
- 15(R)-HEPE [endoplasmic reticulum] + ATP [endoplasmic reticulum] + H2O [endoplasmic reticulum] -> 15(R)-HEPE [cytosol] + ADP [endoplasmic reticulum] + H+ [endoplasmic reticulum] + Pi [endoplasmic reticulum]. Transport of 15(R)-HEPE, Endoplasmatic Reticulum, Active Transport, no gene assigned. PMID 24653705, 9831619, 5555776, 23104810.
- 15(R)-HEPE [cytosol] + ATP [cytosol] + H2O [cytosol] -> ADP [cytosol] + H+ [cytosol] + Pi [cytosol] + 15(R)-HEPE [extracellular]. Transport of 15(R)-HEPE, Extracellular Space, Active Transport (EC 3.1.2.2), no gene assigned. PMID 24653705, 9831619, 5555776, 23104810.
- ecgonine-methyl ester [endoplasmic reticulum] <-> ecgonine-methyl ester [cytosol]. Transport of Succinic Semialdehyde, Mitochondrial, no gene assigned.
- ecgonine-methyl ester [cytosol] <-> ecgonine-methyl ester [extracellular]. Transport of Succinic Semialdehyde, Extracellular Space, no gene assigned.
- 12-hydroxy-arachidonate [endoplasmic reticulum] + ATP [endoplasmic reticulum] + H2O [endoplasmic reticulum] -> ADP [endoplasmic reticulum] + H+ [endoplasmic reticulum] + Pi [endoplasmic reticulum] + 12-hydroxy-arachidonate [cytosol]. Transport of 12 Hydroxy Arachidonic Acid, Endoplasmatic Reticulum, Active Transport, no gene assigned. PMID 9831619, 5555776, 23104810.
- ATP [cytosol] + H2O [cytosol] + 12-hydroxy-arachidonate [cytosol] -> ADP [cytosol] + H+ [cytosol] + Pi [cytosol] + 12-hydroxy-arachidonate [extracellular]. Transport of 12 Hydroxy Arachidonic Acid, Extracellular Space, Active Transport, no gene assigned. PMID 9831619, 5555776, 23104810.
- 18-hydroxy-arachidonate [endoplasmic reticulum] + ATP [endoplasmic reticulum] + H2O [endoplasmic reticulum] -> ADP [endoplasmic reticulum] + H+ [endoplasmic reticulum] + Pi [endoplasmic reticulum] + 18-hydroxy-arachidonate [cytosol]. Transport of 18 Hydroxy Arachidonic Acid, Endoplasmatic Reticulum, Active Transport, no gene assigned. PMID 9831619, 5555776, 23104810.
- ATP [cytosol] + H2O [cytosol] + 18-hydroxy-arachidonate [cytosol] -> ADP [cytosol] + H+ [cytosol] + Pi [cytosol] + 18-hydroxy-arachidonate [extracellular]. Transport of 18 Hydroxy Arachidonic Acid, Extracellular Space, Active Transport, no gene assigned. PMID 9831619, 5555776, 23104810.
- squalene [endoplasmic reticulum] -> squalene [cytosol]. Transport of Squalene, Endoplasmatic Reticulum, within Chylomicron, no gene assigned. PMID 10998465.
- squalene [cytosol] -> squalene [extracellular]. Transport of Squalene, Extracellular Space, within Chylomicron, no gene assigned. PMID 10998465.
- 5-guanidino-2-oxopentanoate [peroxisome] <-> 5-guanidino-2-oxopentanoate [cytosol]. Transport of 5-Guanidino-2-Oxopentanoic Acid, Peroxisomal, no gene assigned.
- 5-guanidino-2-oxopentanoate [cytosol] <-> 5-guanidino-2-oxopentanoate [extracellular]. Transport of 5-Guanidino-2-Oxopentanoic Acid, Extracellular, no gene assigned.
- ATP [cytosol] + dehydroepiandrosterone [cytosol] + H2O [cytosol] -> ADP [cytosol] + H+ [cytosol] + Pi [cytosol] + dehydroepiandrosterone [extracellular]. Transport of 3Beta-Hydroxyandrost-5-En-17-One, no gene assigned. PMID 15448171.
- 16alpha-hydroxydehydroepiandrosterone [endoplasmic reticulum] + ATP [cytosol] + H2O [cytosol] -> ADP [cytosol] + H+ [cytosol] + Pi [cytosol] + 16alpha-hydroxydehydroepiandrosterone [cytosol]. Transport of 16Alpha-Hydroxydehydroepiandrosterone, Endoplasmatic Reticulum, no gene assigned. PMID 15290871.
- ATP [cytosol] + H2O [cytosol] + 16alpha-hydroxydehydroepiandrosterone [cytosol] -> ADP [cytosol] + H+ [cytosol] + Pi [cytosol] + 16alpha-hydroxydehydroepiandrosterone [extracellular]. Transport of 16Alpha-Hydroxydehydroepiandrosterone, Extracellular, encoded by V3C99_006669 or V3C99_010198. PMID 15290871.
- 5alpha-androstane-3,17-dione [endoplasmic reticulum] + ATP [cytosol] + H2O [cytosol] -> 5alpha-androstane-3,17-dione [cytosol] + ADP [cytosol] + H+ [cytosol] + Pi [cytosol]. Transport of 5Alpha-Androstane-3, 17-Dione, Endoplasmatic Reticulum, no gene assigned. PMID 15290871.
- 5alpha-androstane-3,17-dione [cytosol] + ATP [cytosol] + H2O [cytosol] -> ADP [cytosol] + H+ [cytosol] + Pi [cytosol] + 5alpha-androstane-3,17-dione [extracellular]. Transport of 5Alpha-Androstane-3, 17-Dione, Extracellular, encoded by V3C99_006669 or V3C99_010198. PMID 15290871.
- ATP [cytosol] + estrone [cytosol] + H2O [cytosol] -> ADP [cytosol] + H+ [cytosol] + Pi [cytosol] + estrone [extracellular]. Transport of Estrone, Extracellular, no gene assigned. PMID 15290871, 11105986.
- 2-hydroxyestrone [cytosol] + ATP [cytosol] + H2O [cytosol] -> ADP [cytosol] + H+ [cytosol] + Pi [cytosol] + 2-hydroxyestrone [extracellular]. Transport of 2-Hydroxyestrone, Extracellular, no gene assigned. PMID 15290871, 11105986.
- cholesterol-ester-palm [endoplasmic reticulum] -> cholesterol-ester-palm [cytosol]. Transport of Cholesterol-Ester-Palm, Endoplasmatic Reticulum, within Lipoproteins, no gene assigned. PMID 10998465.
- cholesterol-ester-palm [cytosol] -> cholesterol-ester-palm [extracellular]. Transport of Cholesterol-Ester-Palm, Extracellular Space, within Lipoproteins, no gene assigned. PMID 10998465.
- 24-hydroxycholesterol [endoplasmic reticulum] -> 24-hydroxycholesterol [cytosol]. Transport of (24S)-24-Hydroxycholesterol, Endoplasmatic Reticulum, within Lipoproteins, no gene assigned. PMID 10998465.
- 24-hydroxycholesterol [cytosol] -> 24-hydroxycholesterol [extracellular]. Transport of (24S)-24-Hydroxycholesterol, Extracellular Space, within Lipoproteins, no gene assigned. PMID 10998465.
- 25-hydroxycholesterol [endoplasmic reticulum] -> 25-hydroxycholesterol [cytosol]. Transport of 25-Hydroxycholesterol, Endoplasmatic Reticulum, within Lipoproteins, no gene assigned. PMID 10998465.
- 25-hydroxycholesterol [cytosol] -> 25-hydroxycholesterol [extracellular]. Transport of 25-Hydroxycholesterol, Extracellular Space, within Lipoproteins, no gene assigned. PMID 10998465.
- desmosterol [endoplasmic reticulum] -> desmosterol [cytosol]. Transport of Desmosterol, Endoplasmatic Reticulum, within Lipoproteins, no gene assigned. PMID 10998465.
- desmosterol [cytosol] -> desmosterol [extracellular]. Transport of Desmosterol, Extracellular Space, within Lipoproteins, no gene assigned. PMID 10998465.
- 3-iodo-L-tyrosine [cytosol] + Na+ [extracellular] <-> Na+ [cytosol] + 3-iodo-L-tyrosine [extracellular]. Transport of 3-Iodo-L-Tyrosine, no gene assigned.
- 3,5-diiodo-L-tyrosine [cytosol] + Na+ [extracellular] <-> Na+ [cytosol] + 3,5-diiodo-L-tyrosine [extracellular]. Transport of 3, 5-Diiodo-L-Tyrosine, no gene assigned.
- 13-cis-retinoate [cytosol] <-> 13-cis-retinoate [extracellular]. Transport of 13-Cis-Retinoate, no gene assigned.
- 9-cis-retinoate [cytosol] <-> 9-cis-retinoate [extracellular]. Transport of 9-Cis-Retinoate, no gene assigned.
- 2,5-dihydroxybenzoate [cytosol] <-> 2,5-dihydroxybenzoate [extracellular]. 2, 5-Dihydroxybenzoate Diffusion, Cytosol, no gene assigned.
- formyl-N-acetyl-5-methoxykynurenamine [cytosol] <-> formyl-N-acetyl-5-methoxykynurenamine [extracellular]. Formyl-N-Acetyl-5-Methoxykynurenamine Diffusion, Cytosol, no gene assigned.
- peroxynitrite [cytosol] <-> peroxynitrite [extracellular]. Peroxynitrite Diffusion, Cytosol, no gene assigned. PMID 19267456.
- homocysteine-thiolactone [cytosol] <-> homocysteine-thiolactone [extracellular]. Transport of HomocysteineThiolactone, no gene assigned. PMID 22406444.
- ATP [cytosol] + gamma-glutamyl-cysteine [cytosol] + H2O [cytosol] -> ADP [cytosol] + H+ [cytosol] + Pi [cytosol] + gamma-glutamyl-cysteine [extracellular]. Transport (ATP-Dependent) into Extracellular Space, no gene assigned. PMID 12897433.
- melatonin [cytosol] -> melatonin [extracellular]. Melatonin Diffusion, Cytosol, no gene assigned. PMID 15649735.
- 6-hydroxymelatonin [cytosol] -> 6-hydroxymelatonin [extracellular]. 6-Hydroxymelatonin Diffusion, Cytosol, no gene assigned.
- picolinic acid [cytosol] <-> picolinic acid [extracellular]. Assumed Passive Diffusion into Extracellular Space, no gene assigned.
- uroporphyrin I [cytosol] <-> uroporphyrin I [extracellular]. Assumed Passive Diffusion into Extracellular Space, no gene assigned.
- porphobilinogen [cytosol] <-> porphobilinogen [extracellular]. Assumed Passive Diffusion into Extracellular Space, no gene assigned.
- propane-1,2-diol [cytosol] <-> propane-1,2-diol [extracellular]. Assumed Passive Diffusion into Extracellular Space, no gene assigned.
- S-adenosylmethioninamine [cytosol] <-> S-adenosylmethioninamine [extracellular]. Assumed Passive Diffusion into Extracellular Space, no gene assigned. PMID 12031851.
- L-xylulose [cytosol] <-> L-xylulose [extracellular]. Assumed Passive Diffusion into Extracellular Space, no gene assigned.
- D-xylulose [cytosol] <-> D-xylulose [extracellular]. Assumed Passive Diffusion into Extracellular Space, no gene assigned.
- D-gluconic acid [cytosol] <-> D-gluconic acid [extracellular]. Assumed Passive Diffusion into Extracellular Space, no gene assigned.
- malonic-dialdehyde [cytosol] <-> malonic-dialdehyde [extracellular]. Assumed Passive Diffusion into Extracellular Space, no gene assigned. PMID 7132582.
- Methanethiol [cytosol] <-> Methanethiol [extracellular]. Assumed Passive Diffusion into Extracellular Space, no gene assigned.
- imidazole-4-acetate [extracellular] <-> imidazole-4-acetate [cytosol]. Assumed Passive Diffusion into Extracellular Space, no gene assigned.
- sphinganine [extracellular] <-> sphinganine [cytosol]. Passive Diffusion into Extracellular Space, no gene assigned. PMID 16009329, 25133174.
- sphinganine [cytosol] <-> sphinganine [endoplasmic reticulum]. MAR08737, no gene assigned.
- sphinganine [cytosol] <-> sphinganine [nucleus]. Sphinganine Intracellular Transport, no gene assigned.
- sphinganine [cytosol] <-> sphinganine [Golgi apparatus]. Sphinganine Intracellular Transport, no gene assigned.
- 2-arachidonoylglycerol [cytosol] <-> 2-arachidonoylglycerol [extracellular]. Assumed Passive Diffusion into Extracellular Space, no gene assigned. PMID 16808043, 25817877.
- 12,13-hydroxyoctadec-9(z)-enoate [cytosol] + ATP [cytosol] + H2O [cytosol] -> ADP [cytosol] + H+ [cytosol] + Pi [cytosol] + 12,13-hydroxyoctadec-9(z)-enoate [extracellular]. Transport (ATP-Dependent) into Extracellular Space, no gene assigned. PMID 9831619, 5555776, 23104810.
- 9,10-hydroxyoctadec-12(Z)-enoate [cytosol] + ATP [cytosol] + H2O [cytosol] -> ADP [cytosol] + H+ [cytosol] + Pi [cytosol] + 9,10-hydroxyoctadec-12(Z)-enoate [extracellular]. Transport (ATP-Dependent) into Extracellular Space, no gene assigned. PMID 9831619, 5555776, 23104810.
- fructose-1,6-bisphosphate [cytosol] <-> fructose-1,6-bisphosphate [extracellular]. Transport to Extracellular Space, no gene assigned.
- cocaine [extracellular] <-> cocaine [cytosol]. Transport of Cocaine, no gene assigned.
- cocaine [cytosol] <-> cocaine [endoplasmic reticulum]. Transport of Cocaine, Endoplasmic Reticulum, no gene assigned.
- 5-amino-2-oxopentanoic acid [peroxisome] <-> 5-amino-2-oxopentanoic acid [cytosol]. Transport of 5-Amino-2-Oxopentanoic Acid, Peroxisome, no gene assigned.
- 5-amino-2-oxopentanoic acid [cytosol] <-> 5-amino-2-oxopentanoic acid [extracellular]. Transport of 5-Amino-2-Oxopentanoic Acid, Extracellular, no gene assigned.
- lanosterol [endoplasmic reticulum] -> lanosterol [cytosol]. Transport of Lanosterol, Endoplasmic Reticulum, no gene assigned.
- lanosterol [cytosol] -> lanosterol [extracellular]. Transport of Lanosterol, no gene assigned. PMID 10998465.
- apoB100 [cytosol] <-> apoB100 [extracellular]. Transport of Apo B, Extracellular, no gene assigned.
- apoC1 [cytosol] <-> apoC1 [extracellular]. Transport of Apo C1, Extracellular, no gene assigned.
- apoC2 [cytosol] <-> apoC2 [extracellular]. Transport of Apo C2, Extracellular, no gene assigned.
- apoC3 [cytosol] <-> apoC3 [extracellular]. Transport of Apo C3, Extracellular, no gene assigned.
- apoE [cytosol] <-> apoE [extracellular]. Transport of Apo E, Extracellular, no gene assigned.
- Dopamine 4-O-Sulphate [cytosol] -> Dopamine 4-O-Sulphate [extracellular]. Dopamine 4-0-Sulfate Transport (Diffusion), no gene assigned. PMID 23826355.
- ATP [cytosol] + H2O [cytosol] + Dopamine-4-O-Glucuronide [cytosol] -> ADP [cytosol] + H+ [cytosol] + Pi [cytosol] + Dopamine-4-O-Glucuronide [extracellular]. Dopamine 4-O-Glucuronide Transport (EC 3.6.3.44), encoded by V3C99_017265.
- ATP [cytosol] + H2O [cytosol] + Dopamine-3-O-Glucuronide [cytosol] -> ADP [cytosol] + H+ [cytosol] + Pi [cytosol] + Dopamine-3-O-Glucuronide [extracellular]. Dopamine 3-O-Glucuronide Transport (EC 3.6.3.44), encoded by V3C99_017265. PMID 8640791.
- 5-S-glutathionyl-L-dopa [cytosol] + ATP [cytosol] + H2O [cytosol] -> ADP [cytosol] + H+ [cytosol] + Pi [cytosol] + 5-S-glutathionyl-L-dopa [extracellular]. Transport of 5-S-Glutathionyl-L-Dopa (EC 3.6.3.44), encoded by V3C99_005336 or V3C99_017265. PMID 9164836.
- 5-S-cysteinyldopa [cytosol] <-> 5-S-cysteinyldopa [extracellular]. Transport of 5-S-Cysteinyldopa, no gene assigned.
- ATP [cytosol] + H2O [cytosol] + 4-S-Glutathionyl-5,6-Dihydroxyindoline [cytosol] -> ADP [cytosol] + H+ [cytosol] + Pi [cytosol] + 4-S-Glutathionyl-5,6-Dihydroxyindoline [extracellular]. Transport of 4-S-Glutathionyl-5, 6-Dihydroxyindoline, no gene assigned.
- 5-S-Cysteinyldopamine [cytosol] <-> 5-S-Cysteinyldopamine [extracellular]. Transport of 5-S-Cysteinyldopamine, no gene assigned.
- 5-S-glutathionyl-dopamine [cytosol] + ATP [cytosol] + H2O [cytosol] -> ADP [cytosol] + H+ [cytosol] + Pi [cytosol] + 5-S-glutathionyl-dopamine [extracellular]. Transport of 5-S-Glutathionyl-Dopamine (EC 3.6.3.44), encoded by V3C99_005336 or V3C99_017265.
- 6,7-dihydroxy-1,2,3,4-tetrahydroisoquinoline [cytosol] <-> 6,7-dihydroxy-1,2,3,4-tetrahydroisoquinoline [extracellular]. Transport of 6, 7-Dihydroxy-1, 2, 3, 4-Tetrahydroisoquinoline, no gene assigned. PMID 8420138.
- 1,2-dehydrosalsolinol [cytosol] <-> 1,2-dehydrosalsolinol [extracellular]. Transport of 6, 7-Dihydroxy-1, 2, 3, 4-Tetrahydroisoquinoline, no gene assigned. PMID 8420138.
- GA1 [extracellular] -> GA1 [lysosome]. Ganglioside Ga1 (Asialo Gm1) Endocytosis, no gene assigned.
- GM1alpha [extracellular] -> GM1alpha [lysosome]. Ganglioside Gm1A Endocytosis, no gene assigned.
- GM2alpha [extracellular] -> GM2alpha [lysosome]. Ganglioside Gm2A Endocytosis, no gene assigned.
- Galactosyl Glucosyl Ceramide [extracellular] -> Galactosyl Glucosyl Ceramide [Golgi apparatus]. Lactosylceramide Endocytosis, no gene assigned.
- Galactosyl Glucosyl Ceramide [extracellular] -> Galactosyl Glucosyl Ceramide [lysosome]. Lactosylceramide Endocytosis, no gene assigned.
- GD3 [extracellular] -> GD3 [Golgi apparatus]. Ganglioside Gd3 Endocytosis, no gene assigned.
- GD3 [extracellular] -> GD3 [lysosome]. Ganglioside Gd3 Endocytosis, no gene assigned.
- GD3 [lysosome] -> GD3 [cytosol]. Transport of Gd3, Lysosomal, no gene assigned.
- GD3 [cytosol] -> GD3 [mitochondria]. Transport of Gd3, Mitochondrial, no gene assigned.
- Ganglioside Gm1 [extracellular] -> Ganglioside Gm1 [Golgi apparatus]. Ganglioside Gm1 Endocytosis, no gene assigned.
- Ganglioside Gm1 [extracellular] -> Ganglioside Gm1 [lysosome]. Ganglioside Gm1 Endocytosis, no gene assigned.
- GM2 [extracellular] -> GM2 [Golgi apparatus]. Ganglioside Gm2 Endocytosis, no gene assigned.
- GM2 [extracellular] -> GM2 [lysosome]. Ganglioside Gm2 Endocytosis, no gene assigned.
- NH4+ [cytosol] <-> NH4+ [endoplasmic reticulum]. Ammonia Er Transport, Diffusion, no gene assigned.
- 19-hydroxytestosterone [cytosol] <-> 19-hydroxytestosterone [endoplasmic reticulum]. Omega Hydroxy Testosterone Transport, no gene assigned.
- UDP-galactose [cytosol] -> UDP-galactose [nucleus]. UDPgalactose Transport (Nuclear), no gene assigned.
- UDP-galactose [cytosol] -> UDP-galactose [endoplasmic reticulum]. UDPgalactose Transport, Endoplasmatic Reticulum, no gene assigned.
- (9Z,12Z,15Z,18Z)-tetracosatetraenoyl-CoA [cytosol] <-> (9Z,12Z,15Z,18Z)-tetracosatetraenoyl-CoA [mitochondria]. Fatty Acid Intracellular Transport, Mitochondrial, no gene assigned.
- (6Z,9Z,12Z,15Z,18Z)-tetracosapentaenoyl-CoA [cytosol] <-> (6Z,9Z,12Z,15Z,18Z)-tetracosapentaenoyl-CoA [mitochondria]. Fatty Acid Intracellular Transport, Mitochondrial, no gene assigned.
- (9Z,12Z,15Z,18Z,21Z)-tetracosapentaenoyl-CoA [cytosol] <-> (9Z,12Z,15Z,18Z,21Z)-tetracosapentaenoyl-CoA [mitochondria]. Fatty Acid Intracellular Transport, Mitochondrial, no gene assigned.
- Phytoceramide [cytosol] -> Phytoceramide [Golgi apparatus]. Phytoceramide Transport, Golgi Apparatus, no gene assigned.
- Phytoceramide [cytosol] -> Phytoceramide [endoplasmic reticulum]. Phytoceramide Transport, Endoplasmatic Reticulum, no gene assigned.
- sphingosine [cytosol] <-> sphingosine [nucleus]. Sphingosine Intracellular Transport, no gene assigned.
- sphingosine [cytosol] <-> sphingosine [Golgi apparatus]. Sphingosine Intracellular Transport, no gene assigned.
- dihydroceramide pool [cytosol] -> dihydroceramide pool [Golgi apparatus]. Dihydroceramide Transport, Golgi Apparatus, no gene assigned.
- dihydroceramide pool [cytosol] -> dihydroceramide pool [endoplasmic reticulum]. Dihydroceramide Transport, Endoplasmatic Reticulum, no gene assigned.
- phytosphingosine [Golgi apparatus] -> phytosphingosine [cytosol]. Phytosphingosine Transport, from Golgi to Cytosol (Flippase?), no gene assigned.
- phytosphingosine [endoplasmic reticulum] -> phytosphingosine [cytosol]. Phytosphingosine Transport, from Er to Cytosol (Flippase?), no gene assigned.